DNA replication in Metarhizium hybridum

Class: Genetic information processing. Proteins placed by automatic annotation (unreviewed entries).

Member: ribonucleoside-diphosphate reductase (EC 1.17.4.1). Genes: MAN_07440 (A0A0B4G483)
  a 2'-deoxyribonucleoside 5'-diphosphate + [thioredoxin]-disulfide + H2O = a ribonucleoside 5'-diphosphate + [thioredoxin]-dithiol [RHEA:23252]
